Integrated stress response (ISR) signaling pathway - Methanopyrus kandleri
KEGG pathway mka04156
Organism: Methanopyrus kandleri (Prokaryotes > Archaea > Methanobacteriota > Methanopyrus)
Projected from a reference pathway through KEGG orthologs, so not all of it need apply to this organism.
Class: Cellular Processes > Cell growth and death

Genes
  sui2 (MK0419): Translation initiation factor eIF2-alpha [K03237]
  gcd7 (MK0967): Translation initiation factor eIF-2 [K03238]
  MK1447: Translation elongation factor, GTPase [K03242]
  MKt05: tRNA-Met [K14230]
  MKt10: tRNA-Met [K14230]
  MKt11: tRNA-Met [K14230]
  groL (MK1006): HSP60 family chaperonin [K04077; EC 5.6.1.7]
